L-methionine biosynthesis via de novo pathway in Brachybacterium endophyticum

Class: Amino-acid biosynthesis. Proteins placed by automatic annotation (unreviewed entries).

Sub-pathway: L-homoserine from L-aspartate
Step 1 of 3: aspartate kinase (EC 2.7.2.4). Genes: DEO23_04845 (A0A2U2RKC3)
  L-aspartate + ATP = 4-phospho-L-aspartate + ADP [RHEA:23776]
Step 2 of 3: aspartate-semialdehyde dehydrogenase (EC 1.2.1.11). Genes: asd (DEO23_04850, A0A2U2RKB7)
  L-aspartate 4-semialdehyde + phosphate + NADP(+) = 4-phospho-L-aspartate + NADPH + H(+) [RHEA:24284]
Step 3 of 3: homoserine dehydrogenase (EC 1.1.1.3). Genes: DEO23_12380 (A0A2U2RHQ4)
  L-homoserine + NAD(+) = L-aspartate 4-semialdehyde + NADH + H(+) [RHEA:15757]
  L-homoserine + NADP(+) = L-aspartate 4-semialdehyde + NADPH + H(+) [RHEA:15761]

Sub-pathway: O-acetyl-L-homoserine from L-homoserine
Step 1 of 1: homoserine O-acetyltransferase (EC 2.3.1.31). Genes: metXA (DEO23_11705, A0A2U2RJ15)
  L-homoserine + acetyl-CoA = O-acetyl-L-homoserine + CoA [RHEA:13701]

Not placed at a step:
Other members. Genes: DEO23_10125 (A0A2U2RJW2)
